Organism: Coccidioides immitis RS. Proteins placed by automatic annotation (unreviewed entries).

Sub-pathway: dehydro-D-arabinono-1,4-lactone from D-arabinose
Step 2 of 2: D-arabinono-1,4-lactone oxidase (EC 1.1.3.37). Genes: CIMG_03293 (J3KB15)
  D-arabinono-1,4-lactone + O2 = dehydro-D-arabinono-1,4-lactone + H2O2 + H(+) [RHEA:23756]

Pathway: D-erythroascorbate biosynthesis (cofactor biosynthesis) in Coccidioides immitis RS.
